Cytoskeleton organisation > endoplasmic reticulum-cytoskeleton-plasma membrane interface > contact site protein (VAP27)
Arabidopsis thaliana, MapMan bin assignment (MapMan store resource 532)

Identifier: 20.7.5
Parent bin: Cytoskeleton organisation > endoplasmic reticulum-cytoskeleton-plasma membrane interface

Genes assigned to this bin (7):
- VAP27-2 (vamp/synaptobrevin-associated protein 27-2)
- VAP27-1 (vesicle associated protein)
- AT1G51270 (vesicle-associated protein 1-4)
- PVA12 (plant VAP homolog 12)
- AT4G00170 (Plant VAMP (vesicle-associated membrane protein) family protein)
- AT5G47180 (Plant VAMP (vesicle-associated membrane protein) family protein)
- AT2G23830 (PapD-like superfamily protein)
